UDP-alpha-D-glucuronate biosynthesis in Salipiger thiooxidans

Class: Nucleotide-sugar biosynthesis. Proteins placed by automatic annotation (unreviewed entries).

Sub-pathway: UDP-alpha-D-glucuronate from UDP-alpha-D-glucose
Step 1 of 1: UDP-glucose 6-dehydrogenase (EC 1.1.1.22). Genes: SAMN04488105_12524 (A0A1G7LMV3)
  UDP-alpha-D-glucose + 2 NAD(+) + H2O = UDP-alpha-D-glucuronate + 2 NADH + 3 H(+) [RHEA:23596]
